# O-Antigen nucleotide sugar biosynthesis - Niabella insulamsoli
KEGG pathway nij00541
Organism: Niabella insulamsoli (Prokaryotes > Bacteria > Bacteroidota > Niabella)
Projected from a reference pathway through KEGG orthologs, so not all of it need apply to this organism.
Only part of this genome's gene assignments is listed here.
Class: Metabolism > Glycan biosynthesis and metabolism

## CMP-KDO biosynthesis, ribulose-5P => CMP-KDO (module M00063, complete in this genome)
Step 1: D-Ribulose 5-phosphate <=> D-Arabinose 5-phosphate. Reaction R01530.
Step 2: D-Arabinose 5-phosphate => 3-Deoxy-D-manno-octulosonate 8-phosphate. 3-Deoxy-D-manno-octulosonate 8-phosphate + Orthophosphate <=> Phosphoenolpyruvate + D-Arabinose 5-phosphate + H2O (R03254, EC 2.5.1.55). Catalysed by 2-dehydro-3-deoxyphosphooctonate aldolase (KDO 8-P synthase): kdsA (ABDK00_004890).
Step 3: 3-Deoxy-D-manno-octulosonate 8-phosphate => 3-Deoxy-D-manno-octulosonate. Reaction R03350.
Step 4: 3-Deoxy-D-manno-octulosonate => CMP-3-deoxy-D-manno-octulosonate. CTP + 3-Deoxy-D-manno-octulosonate <=> Diphosphate + CMP-3-deoxy-D-manno-octulosonate (R03351, EC 2.7.7.38). Catalysed by 3-deoxy-manno-octulosonate cytidylyltransferase (CMP-KDO synthetase): kdsB (ABDK00_000175).

## Further reactions
- Sedoheptulose 7-phosphate <=> D-glycero-beta-D-manno-Heptose 7-phosphate (R05645, EC 5.3.1.28). Catalysed by D-sedoheptulose 7-phosphate isomerase: ABDK00_011635.
- D-glycero-beta-D-manno-Heptose 1-phosphate => ADP-D-glycero-beta-D-manno-heptose. ATP + D-glycero-beta-D-manno-Heptose 1-phosphate <=> Diphosphate + ADP-D-glycero-beta-D-manno-heptose (R05644, EC 2.7.7.70). Catalysed by D-glycero-beta-D-manno-heptose 1-phosphate adenylyltransferase: rfaE2 (ABDK00_009820).
- Sedoheptulose 7-phosphate <=> D-glycero-alpha-D-manno-Heptose 7-phosphate (R09769, EC 5.3.1.28). Catalysed by D-sedoheptulose 7-phosphate isomerase: ABDK00_011635.
- GDP-mannose => GDP-4-dehydro-6-deoxy-D-mannose. GDP-mannose <=> GDP-4-dehydro-6-deoxy-D-mannose + H2O (R00888, EC 4.2.1.47). Catalysed by GDPmannose 4,6-dehydratase: gmd (ABDK00_008335).

## Modules complete in this genome
- CMP-KDO biosynthesis, ribulose-5P => CMP-KDO (M00063)
